Pathway: Lipopolysaccharide biosynthesis - Cyanobacterium endosymbiont of Rhopalodia gibberula
KEGG pathway cer00540
Organism: Cyanobacterium endosymbiont of Rhopalodia gibberula (Prokaryotes > Bacteria > Cyanobacteriota > unclassified Cyanobacteria)
Genes are placed on KEGG's reference pathway by orthology. The organism may not use every step.
Class: Metabolism > Glycan biosynthesis and metabolism

Lipopolysaccharide (LPS) is the major component of the outer membrane of Gram-negative bacteria consisting of three domains: a hydrophobic anchor called lipid A, a non-repeating core oligosaccharide (OS) and a repetitive glycan polymer called O-antigen or O-polysaccharide (O-PS). The enzymes for the biosynthesis of lipid A are well conserved among Gram-negative bacterial species. The core OS connecting lipid A with O-antigen is divided into inner and outer parts. Five core types, K-12 and R1-R4, are identified in Escherichia coli, with the common inner part composed of Kdo (ketodeoxyoctulosonic acid) and Hep (heptose) residues and the outer part made of various sugar residues. O-antigen is the most variable part used for serotyping of pathogenic Escherichia coli, where about 170 types are known. All three domains are involved in toxicity, pathogenicity, antimicrobial resistance and other activities.

## Reactions
UDP-N-acetyl-alpha-D-glucosamine => UDP-3-O-(3-hydroxytetradecanoyl)-N-acetylglucosamine. (3R)-3-Hydroxytetradecanoyl-[acyl-carrier protein] + UDP-N-acetyl-alpha-D-glucosamine <=> Acyl-carrier protein + UDP-3-O-(3-hydroxytetradecanoyl)-N-acetylglucosamine (R04567, EC 2.3.1.129). Catalysed by UDP-N-acetylglucosamine acyltransferase: lpxA (RGRSB_0808).
UDP-3-O-(3-hydroxytetradecanoyl)-N-acetylglucosamine => UDP-3-O-(3-hydroxytetradecanoyl)-D-glucosamine. UDP-3-O-(3-hydroxytetradecanoyl)-N-acetylglucosamine + H2O <=> UDP-3-O-(3-hydroxytetradecanoyl)-D-glucosamine + Acetate (R04587, EC 3.5.1.108). Catalysed by UDP-3-O-[3-hydroxymyristoyl] N-acetylglucosamine deacetylase: lpxC (RGRSB_1740).
UDP-3-O-(3-hydroxytetradecanoyl)-D-glucosamine => UDP-2,3-bis(3-hydroxytetradecanoyl)glucosamine. UDP-3-O-(3-hydroxytetradecanoyl)-D-glucosamine + (3R)-3-Hydroxytetradecanoyl-[acyl-carrier protein] <=> UDP-2,3-bis(3-hydroxytetradecanoyl)glucosamine + Acyl-carrier protein (R04550, EC 2.3.1.191). Catalysed by UDP-3-O-[3-hydroxymyristoyl] glucosamine N-acyltransferase: lpxD (RGRSB_0548).
UDP-2,3-bis(3-hydroxytetradecanoyl)glucosamine + Lipid X => Lipid A disaccharide. UDP-2,3-bis(3-hydroxytetradecanoyl)glucosamine + Lipid X <=> UDP + Lipid A disaccharide (R04606, EC 2.4.1.182). Catalysed by lipid-A-disaccharide synthase: lpxB (RGRSB_0807).
Sedoheptulose 7-phosphate <=> D-glycero-beta-D-manno-Heptose 7-phosphate (R05645, EC 5.3.1.28). Catalysed by D-sedoheptulose 7-phosphate isomerase: gmhA (RGRSB_0778).
D-glycero-beta-D-manno-Heptose 1,7-bisphosphate => D-glycero-beta-D-manno-Heptose 1-phosphate. D-glycero-beta-D-manno-Heptose 1,7-bisphosphate + H2O <=> D-glycero-beta-D-manno-Heptose 1-phosphate + Orthophosphate (R05647, EC 3.1.3.82). Catalysed by D-glycero-D-manno-heptose 1,7-bisphosphate phosphatase: RGRSB_0777.
Sedoheptulose 7-phosphate <=> D-glycero-alpha-D-manno-Heptose 7-phosphate (R09769, EC 5.3.1.28). Catalysed by D-sedoheptulose 7-phosphate isomerase: gmhA.
D-glycero-alpha-D-manno-Heptose 7-phosphate => D-glycero-alpha-D-manno-Heptose 1,7-bisphosphate. D-glycero-alpha-D-manno-Heptose 7-phosphate + ATP <=> D-glycero-alpha-D-manno-Heptose 1,7-bisphosphate + ADP (R09770, EC 2.7.1.168). Catalysed by D-glycero-alpha-D-manno-heptose-7-phosphate kinase: lmbP (RGRSB_1052).
D-glycero-alpha-D-manno-Heptose 1,7-bisphosphate => D-glycero-alpha-D-manno-Heptose 1-phosphate. D-glycero-alpha-D-manno-Heptose 1,7-bisphosphate + H2O <=> D-glycero-alpha-D-manno-Heptose 1-phosphate + Orthophosphate (R09771, EC 3.1.3.83). Catalysed by D-glycero-D-manno-heptose 1,7-bisphosphate phosphatase: RGRSB_0777.
D-glycero-alpha-D-manno-Heptose 1-phosphate + GTP <=> GDP-D-glycero-alpha-D-manno-heptose + Diphosphate (R09772, EC 2.7.7.71). Catalysed by D-glycero-alpha-D-manno-heptose 1-phosphate guanylyltransferase: RGRSB_1051.
